# Pentose phosphate pathway - Paenibacillus borealis
KEGG pathway pbd00030
Organism: Paenibacillus borealis (Prokaryotes > Bacteria > Bacilli > Paenibacillus)
Genes are placed on KEGG's reference pathway by orthology. The organism may not use every step.
Class: Metabolism > Carbohydrate metabolism

Pentose phosphate pathway (Pentose phosphate cycle) (module M00004, complete in this genome)
(1) beta-D-Glucose 6-phosphate => D-Glucono-1,5-lactone 6-phosphate. beta-D-Glucose 6-phosphate + NADP+ <=> D-Glucono-1,5-lactone 6-phosphate + NADPH + H+ (R02736, EC 1.1.1.363, 1.1.1.49). Catalysed by glucose-6-phosphate 1-dehydrogenase: PBOR_31055. Alternatively: beta-D-Glucose 6-phosphate + NAD+ <=> D-Glucono-1,5-lactone 6-phosphate + NADH + H+ (R10907, EC 1.1.1.363). Catalysed by glucose-6-phosphate 1-dehydrogenase: PBOR_31055.
(2) D-Glucono-1,5-lactone 6-phosphate => 6-Phospho-D-gluconate. D-Glucono-1,5-lactone 6-phosphate + H2O <=> 6-Phospho-D-gluconate (R02035, EC 3.1.1.31). Catalysed by 6-phosphogluconolactonase: PBOR_02270, PBOR_15945.
(3) 6-Phospho-D-gluconate => D-Ribulose 5-phosphate. 6-Phospho-D-gluconate + NADP+ <=> D-Ribulose 5-phosphate + CO2 + NADPH + H+ (R01528, EC 1.1.1.44). Catalysed by 6-phosphogluconate dehydrogenase: PBOR_15380, PBOR_20835. Alternatively: 6-Phospho-D-gluconate + NAD+ <=> D-Ribulose 5-phosphate + CO2 + NADH + H+ (R10221, EC 1.1.1.343). Catalysed by 6-phosphogluconate dehydrogenase: PBOR_15380, PBOR_20835.
(4) D-Ribulose 5-phosphate <=> D-Xylulose 5-phosphate (R01529, EC 5.1.3.1). Catalysed by ribulose-phosphate 3-epimerase: PBOR_15705.
(5) From the product of step 3: D-Ribulose 5-phosphate <=> D-Ribose 5-phosphate. D-Ribose 5-phosphate <=> D-Ribulose 5-phosphate (R01056, EC 5.3.1.6). Catalysed by ribose 5-phosphate isomerase A: PBOR_16010; ribose 5-phosphate isomerase B: PBOR_05890.
(6) D-Ribose 5-phosphate + D-Xylulose 5-phosphate <=> Sedoheptulose 7-phosphate + D-Glyceraldehyde 3-phosphate. Sedoheptulose 7-phosphate + D-Glyceraldehyde 3-phosphate <=> D-Ribose 5-phosphate + D-Xylulose 5-phosphate (R01641, EC 2.2.1.1). Catalysed by transketolase: PBOR_05895, PBOR_07190.
(7) Sedoheptulose 7-phosphate + D-Glyceraldehyde 3-phosphate <=> D-Erythrose 4-phosphate + D-Fructose 6-phosphate (R08575, EC 2.2.1.2). Catalysed by transaldolase: PBOR_15990.
(8) D-Erythrose 4-phosphate + D-Xylulose 5-phosphate <=> D-Fructose 6-phosphate + D-Glyceraldehyde 3-phosphate. D-Fructose 6-phosphate + D-Glyceraldehyde 3-phosphate <=> D-Erythrose 4-phosphate + D-Xylulose 5-phosphate (R01067, EC 2.2.1.1). Catalysed by transketolase: PBOR_05895, PBOR_07190.
(9) D-Fructose 6-phosphate <=> alpha-D-Glucose 6-phosphate. alpha-D-Glucose 6-phosphate <=> D-Fructose 6-phosphate (R13199, EC 5.3.1.9). Catalysed by glucose-6-phosphate isomerase: PBOR_07205.
(10) alpha-D-Glucose 6-phosphate <=> beta-D-Glucose 6-phosphate (R02739, EC 5.3.1.9). Catalysed by glucose-6-phosphate isomerase: PBOR_07205.

Formaldehyde assimilation, ribulose monophosphate pathway (module M00345, complete in this genome)
(1) D-Ribulose 5-phosphate + Formaldehyde <=> D-arabino-Hex-3-ulose 6-phosphate (R05338, EC 4.1.2.43). Catalysed by 3-hexulose-6-phosphate synthase: PBOR_34755.
(2) D-arabino-Hex-3-ulose 6-phosphate <=> D-Fructose 6-phosphate (R05339, EC 5.3.1.27). Catalysed by 6-phospho-3-hexuloisomerase: PBOR_34750.
(3) D-Fructose 6-phosphate => D-Fructose 1,6-bisphosphate. ATP + D-Fructose 6-phosphate <=> ADP + D-Fructose 1,6-bisphosphate (R00756, EC 2.7.1.11). Catalysed by 6-phosphofructokinase 1: PBOR_13005; 6-phosphofructokinase 2: PBOR_10570.
(4) D-Fructose 1,6-bisphosphate <=> D-Glyceraldehyde 3-phosphate. D-Fructose 1,6-bisphosphate <=> Glycerone phosphate + D-Glyceraldehyde 3-phosphate (R01068, EC 4.1.2.13). Catalysed by fructose-bisphosphate aldolase, class I: PBOR_12030; fructose-bisphosphate aldolase, class II: PBOR_00590.

Further reactions
  2-Dehydro-3-deoxy-6-phospho-D-gluconate <=> D-Glyceraldehyde 3-phosphate + Pyruvate (R05605, EC 4.1.2.14). Catalysed by 2-dehydro-3-deoxyphosphogluconate aldolase / (4S)-4-hydroxy-2-oxoglutarate aldolase: PBOR_27745.
  D-Ribose 5-phosphate <=> 5-Phospho-alpha-D-ribose 1-diphosphate. ATP + D-Ribose 5-phosphate <=> AMP + 5-Phospho-alpha-D-ribose 1-diphosphate (R01049, EC 2.7.6.1). Catalysed by ribose-phosphate pyrophosphokinase: PBOR_00195, PBOR_00800.
  2-Dehydro-3-deoxy-D-gluconate => 2-Dehydro-3-deoxy-6-phospho-D-gluconate. ATP + 2-Dehydro-3-deoxy-D-gluconate <=> ADP + 2-Dehydro-3-deoxy-6-phospho-D-gluconate (R01541, EC 2.7.1.45). Catalysed by 2-dehydro-3-deoxygluconokinase: PBOR_27750.
  D-Xylulose 5-phosphate => D-Glyceraldehyde 3-phosphate. D-Xylulose 5-phosphate + Orthophosphate <=> Acetyl phosphate + D-Glyceraldehyde 3-phosphate + H2O (R01621, EC 4.1.2.9). Catalysed by xylulose-5-phosphate/fructose-6-phosphate phosphoketolase: PBOR_01080.
  D-Fructose 1,6-bisphosphate => D-Fructose 6-phosphate. D-Fructose 1,6-bisphosphate + H2O <=> D-Fructose 6-phosphate + Orthophosphate (R00762, EC 3.1.3.11). Catalysed by fructose-1,6-bisphosphatase II: glpX (PBOR_06120).
  alpha-D-Glucose 6-phosphate <=> beta-D-Fructose 6-phosphate (R02740, EC 5.3.1.9). Catalysed by glucose-6-phosphate isomerase: PBOR_07205.
  D-Gluconic acid => 6-Phospho-D-gluconate. ATP + D-Gluconic acid <=> ADP + 6-Phospho-D-gluconate (R01737, EC 2.7.1.12). Catalysed by gluconokinase: PBOR_00750.
  D-Ribose <=> D-Ribose 5-phosphate. ATP + D-Ribose <=> ADP + D-Ribose 5-phosphate (R01051, EC 2.7.1.15). Catalysed by ribokinase: PBOR_04595, PBOR_18815.
  alpha-D-Ribose 1-phosphate <=> D-Ribose 5-phosphate (R01057, EC 5.4.2.2, 5.4.2.7). Catalysed by phosphoglucomutase: PBOR_33685; phosphopentomutase: PBOR_23885.
  2-Deoxy-D-ribose 1-phosphate <=> 2-Deoxy-D-ribose 5-phosphate (R02749, EC 5.4.2.7). Catalysed by phosphopentomutase: PBOR_23885.
  2-Deoxy-D-ribose 5-phosphate <=> D-Glyceraldehyde 3-phosphate. 2-Deoxy-D-ribose 5-phosphate <=> D-Glyceraldehyde 3-phosphate + Acetaldehyde (R01066, EC 4.1.2.4). Catalysed by deoxyribose-phosphate aldolase: PBOR_31915.
  Deoxyribose <=> 2-Deoxy-D-ribose 5-phosphate. 2-Deoxy-D-ribose 5-phosphate + ADP <=> Deoxyribose + ATP (R02750, EC 2.7.1.15). Catalysed by ribokinase: PBOR_04595, PBOR_18815.

Modules complete in this genome
  Glucuronate degradation, glucuronate => pyruvate + glyceraldehyde-3P (M00061)
  Formaldehyde assimilation, ribulose monophosphate pathway (M00345)
  Pentose phosphate pathway (Pentose phosphate cycle) (M00004)
  PRPP biosynthesis, ribose-5P => PRPP (M00005)
  Pentose phosphate pathway, oxidative phase, glucose-6P => ribulose-5P (M00006)
  Pentose phosphate pathway, non-oxidative phase, fructose-6P => ribose-5P (M00007)
  Galacturonate degradation, bacteria, galacturonate => pyruvate + glyceraldehyde-3P (M00631)
  Pentose phosphate pathway, archaea, fructose-6P => ribose-5P (M00580)
